Nitrotoluene degradation - Mycobacterium lentiflavum
KEGG pathway mlw00633
Organism: Mycobacterium lentiflavum (Prokaryotes > Bacteria > Actinomycetota > Mycobacterium)
The steps and any description are KEGG's general ones. This genome's genes are matched to them by orthology.
Class: Metabolism > Xenobiotics biodegradation and metabolism

## Reactions
- Trinitrotoluene => 4-Hydroxylamino-2,6-dinitrotoluene. Trinitrotoluene + 2 NADPH + 2 H+ <=> 4-Hydroxylamino-2,6-dinitrotoluene + 2 NADP+ + H2O (R08014, EC 1.-.-.-). Catalysed by N-ethylmaleimide reductase: MJO58_08185.
- 2,4-Diamino-6-nitrotoluene <=> 2,4-Diamino-6-hydroxylaminotoluene (R08034, EC 1.12.99.6). Catalysed by hydrogenase large subunit: MJO58_09275; hydrogenase small subunit: MJO58_09280.
- 2,4-Diamino-6-nitrotoluene => 4-Acetamido-2-amino-6-nitrotoluene. 2,4-Diamino-6-nitrotoluene + Acetyl-CoA <=> 4-Acetamido-2-amino-6-nitrotoluene + CoA (R08036, EC 2.3.1.5). Catalysed by arylamine N-acetyltransferase: MJO58_25065.
- Trinitrotoluene => 4-Hydroxylamino-2,6-dinitrotoluene. Trinitrotoluene + 2 NADH + 2 H+ <=> 4-Hydroxylamino-2,6-dinitrotoluene + 2 NAD+ + H2O (R08017, EC 1.-.-.-). Catalysed by N-ethylmaleimide reductase: MJO58_08185.
- Trinitrotoluene => 2-Hydroxylamino-4,6-dinitrotoluene. Trinitrotoluene + 2 NADH + 2 H+ <=> 2-Hydroxylamino-4,6-dinitrotoluene + 2 NAD+ + H2O (R08042, EC 1.-.-.-). Catalysed by N-ethylmaleimide reductase: MJO58_08185.
